Pathway: Pentose and glucuronate interconversions - Aerococcus urinae
KEGG pathway aun00040
Organism: Aerococcus urinae (Prokaryotes > Bacteria > Bacilli > Aerococcus)
Genes are placed on KEGG's reference pathway by orthology. The organism may not use every step.
Only part of this genome's gene assignments is listed here.
Class: Metabolism > Carbohydrate metabolism

Reactions
  UDP-glucose <=> UDP-glucuronate. UDP-glucose + H2O + 2 NAD+ <=> UDP-glucuronate + 2 NADH + 2 H+ (R00286, EC 1.1.1.22). Catalysed by UDPglucose 6-dehydrogenase: AWM73_05350.
  beta-D-Glucuronoside => D-Glucuronate. H2O + beta-D-Glucuronoside <=> D-Glucuronate + Alcohol (R01478, EC 3.2.1.31). Catalysed by beta-glucuronidase: AWM73_01110.
  Xylitol <=> D-Xylulose. Xylitol + NAD+ <=> D-Xylulose + NADH + H+ (R01896, EC 1.1.1.14). Catalysed by L-iditol 2-dehydrogenase: AWM73_07915, AWM73_07920.
  D-Glucose 1-phosphate => UDP-glucose. UTP + D-Glucose 1-phosphate <=> Diphosphate + UDP-glucose (R00289, EC 2.7.7.9). Catalysed by UTP--glucose-1-phosphate uridylyltransferase: AWM73_06280, AWM73_07745.
  D-Ribulose 5-phosphate <=> D-Xylulose 5-phosphate (R01529, EC 5.1.3.1). Catalysed by ribulose-phosphate 3-epimerase: AWM73_02140, AWM73_07910, AWM73_08005, AWM73_08365.
  D-Ribulose 1-phosphate <=> Glycerone phosphate + Glycolaldehyde (R12696, EC 4.1.2.17). Catalysed by L-fuculose-phosphate aldolase: AWM73_08330.
